Selenocysteinyl-tRNA(Sec) biosynthesis in Leptospirillum ferrooxidans C2-3

Class: Aminoacyl-tRNA biosynthesis. Proteins placed by automatic annotation (unreviewed entries).

Sub-pathway: L-seryl-tRNA(Sec) from L-serine and tRNA(Sec)
Step 1 of 1: serine--tRNA ligase (EC 6.1.1.11). Genes: serS (LFE_1866, I0IQJ5)
  tRNA(Sec) + L-serine + ATP = L-seryl-tRNA(Sec) + AMP + diphosphate + H(+) [RHEA:42580]
  tRNA(Ser) + L-serine + ATP = L-seryl-tRNA(Ser) + AMP + diphosphate + H(+) [RHEA:12292]
